MapMan bin: Carbohydrate metabolism > sorbitol metabolism
Species: Helianthus annuus
Database: MapMan bin assignment (PLAZA 5.0)
Identifier: 3.5
Parent bin: Carbohydrate metabolism
Child terms with annotated genes: Carbohydrate metabolism > sorbitol metabolism > aldose 6-phosphate reductase (3); Carbohydrate metabolism > sorbitol metabolism > sorbitol dehydrogenase (2)

Carbohydrate metabolism > sorbitol metabolism > aldose 6-phosphate reductase (3):
- HanXRQChr17g0558061
- HanXRQChr17g0534371
- HanXRQChr17g0558611

Carbohydrate metabolism > sorbitol metabolism > sorbitol dehydrogenase (2):
- HanXRQChr07g0206791
- HanXRQChr14g0461951
